Q67IT8
Organism: Oryza sativa Japonica Group

Ligands in cell-cell communication lists:
1. Os01g0955000: listed by PlantPhoneDB; from orthologs